A KEGG organism pathway
Organism: Sphingopyxis alaskensis (Prokaryotes > Bacteria > Alphaproteobacteria > Sphingopyxis)
The steps and any description are KEGG's general ones. This genome's genes are matched to them by orthology.

Reactions
* L-Methionine => S-Adenosyl-L-methionine. Orthophosphate + Diphosphate + S-Adenosyl-L-methionine <=> ATP + L-Methionine + H2O (R00177, EC 2.5.1.6). Catalysed by S-adenosylmethionine synthetase: Sala_3139.
* cis-beta-D-Glucosyl-2-hydroxycinnamate => cis-2-Hydroxycinnamate. cis-beta-D-Glucosyl-2-hydroxycinnamate + H2O <=> cis-2-Hydroxycinnamate + D-Glucose (R04998, EC 3.2.1.21). Catalysed by beta-glucosidase: Sala_1014, Sala_1511; beta-glucosidase: Sala_1019.
* 3-Dehydroshikimate => 3,5-Dehydroshikimate. 3-Dehydroshikimate + NADP+ <=> 3,5-Dehydroshikimate + NADPH + H+ (R12885, EC 1.1.1.25). Catalysed by shikimate dehydrogenase: Sala_2840.

Name of this pathway: Biosynthesis of various plant secondary metabolites - Sphingopyxis alaskensis
KEGG pathway sal00999
Class: Metabolism > Biosynthesis of other secondary metabolites
